Type IVB secretion/DNA transfer system in Prochlorococcus marinus sub marinus CCMP1375 SS120

Genome GCF_000007925.1 (Cyanobacteriota); 1 of 7 orthologous groups present.

- DotG, Type IVB secretion/DNA transfer system protein DotG/IcmE, contains pentapeptide repeats (COG1357): PRO_RS03990 (WP_011124962.1, 158 aa), PRO_RS04190 (WP_011125002.1, 170 aa), PRO_RS05730 (WP_011125313.1, 183 aa), PRO_RS07050 (WP_011125582.1, 184 aa)
Not found in this genome: DotC (COG6034), DotD (COG6035), DotE (COG6036), DotF (COG6037), DotH (COG6038), DotN (COG6039)
